Organism: Acinetobacter brisouii CIP 110357. Proteins placed by automatic annotation (unreviewed entries).

Other members. Genes: P255_00038 (V2UWA1)

Pathway: nitrate reduction (assimilation) (nitrogen metabolism) in Acinetobacter brisouii CIP 110357.
